EMBL GEMs Clostridium acidisoli DSM 12555: Transport, Inner Membrane
Organism: Clostridium acidisoli DSM 12555
96 reactions and 45 genes.
The model file names no subsystems; reactions are grouped by the subsystem or pathway that their identifiers have in BiGG, VMH, KEGG or MetaCyc, so a group may be only a fragment of its pathway.

- 1,2-Diacyl-sn-glycerol (didodecanoyl, n-C12:0) [periplasm] -> 1,2-Diacyl-sn-glycerol (didodecanoyl, n-C12:0) [cytosol]. 1,2 diacylglycerol transport via flipping (periplasm to cytoplasm, n-C12:0), no gene assigned.
- 1,2-Diacyl-sn-glycerol (ditetradecanoyl, n-C14:0) [periplasm] -> 1,2-Diacyl-sn-glycerol (ditetradecanoyl, n-C14:0) [cytosol]. 1,2 diacylglycerol transport via flipping (periplasm to cytoplasm, n-C14:0), no gene assigned.
- 1,2-Diacyl-sn-glycerol (dihexadec-9-enoyl, n-C16:1) [periplasm] -> 1,2-Diacyl-sn-glycerol (dihexadec-9-enoyl, n-C16:1) [cytosol]. 1,2 diacylglycerol transport via flipping (periplasm to cytoplasm, n-C16:1), no gene assigned.
- 1,2-Diacyl-sn-glycerol (dioctadecanoyl, n-C18:0) [periplasm] -> 1,2-Diacyl-sn-glycerol (dioctadecanoyl, n-C18:0) [cytosol]. 1,2 diacylglycerol transport via flipping (periplasm to cytoplasm, n-C18:0), no gene assigned.
- 1,2-Diacyl-sn-glycerol (dioctadec-11-enoyl, n-C18:1) [periplasm] -> 1,2-Diacyl-sn-glycerol (dioctadec-11-enoyl, n-C18:1) [cytosol]. 1,2 diacylglycerol transport via flipping (periplasm to cytoplasm, n-C18:1), no gene assigned.
- 2-Acyl-sn-glycero-3-phosphoethanolamine (n-C12:0) [periplasm] -> 2-Acyl-sn-glycero-3-phosphoethanolamine (n-C12:0) [cytosol]. 2-Acyl-sn-glycero-3-phosphoethanolamine (n-C12:0) transporter via facilitated diffusion (periplasm), no gene assigned.
- 2-Acyl-sn-glycero-3-phosphoethanolamine (n-C14:0) [periplasm] -> 2-Acyl-sn-glycero-3-phosphoethanolamine (n-C14:0) [cytosol]. 2-Acyl-sn-glycero-3-phosphoethanolamine (n-C14:0) transporter via facilitated diffusion (periplasm), no gene assigned.
- 2-Acyl-sn-glycero-3-phosphoethanolamine (n-C14:1) [periplasm] -> 2-Acyl-sn-glycero-3-phosphoethanolamine (n-C14:1) [cytosol]. 2-Acyl-sn-glycero-3-phosphoethanolamine (n-C14:1) transporter via facilitated diffusion (periplasm), no gene assigned.
- 2-Acyl-sn-glycero-3-phosphoethanolamine (n-C16:0) [periplasm] -> 2-Acyl-sn-glycero-3-phosphoethanolamine (n-C16:0) [cytosol]. 2-Acyl-sn-glycero-3-phosphoethanolamine (n-C16:0) transporter via facilitated diffusion (periplasm), no gene assigned.
- 2-Acyl-sn-glycero-3-phosphoethanolamine (n-C16:1) [periplasm] -> 2-Acyl-sn-glycero-3-phosphoethanolamine (n-C16:1) [cytosol]. 2-Acyl-sn-glycero-3-phosphoethanolamine (n-C16:1) transporter via facilitated diffusion (periplasm), no gene assigned.
- 2-Acyl-sn-glycero-3-phosphoethanolamine (n-C18:0) [periplasm] -> 2-Acyl-sn-glycero-3-phosphoethanolamine (n-C18:0) [cytosol]. 2-Acyl-sn-glycero-3-phosphoethanolamine (n-C18:0) transporter via facilitated diffusion (periplasm), no gene assigned.
- 2-Acyl-sn-glycero-3-phosphoethanolamine (n-C18:1) [periplasm] -> 2-Acyl-sn-glycero-3-phosphoethanolamine (n-C18:1) [cytosol]. 2-Acyl-sn-glycero-3-phosphoethanolamine (n-C18:1) transporter via facilitated diffusion (periplasm), no gene assigned.
- 2-Acyl-sn-glycero-3-phosphoglycerol (n-C14:1) [periplasm] -> 2-Acyl-sn-glycero-3-phosphoglycerol (n-C14:1) [cytosol]. 2-Acyl-sn-glycero-3-phosphoglycerol (n-C14:1) transporter via facilitated diffusion (periplasm), no gene assigned.
- H+ [periplasm] + 2-Dehydro-D-gluconate [periplasm] -> H+ [cytosol] + 2-Dehydro-D-gluconate [cytosol]. 2DHGLCNkt tpp, encoded by WP_084115254.1.
- H+ [periplasm] + 4-Hydroxyphenylacetate [periplasm] -> H+ [cytosol] + 4-Hydroxyphenylacetate [cytosol]. 4 hydroxyphenylacetate transport in via proton symport periplasm, encoded by WP_084116306.1.
- 5-Dehydro-D-gluconate [periplasm] + H+ [periplasm] <-> 5-Dehydro-D-gluconate [cytosol] + H+ [cytosol]. 5-Dehydro-D-gluconate transport via proton symport, reversible (periplasm), encoded by WP_084117082.1.
- Acetate [periplasm] + Sodium [periplasm] <-> Acetate [cytosol] + Sodium [cytosol]. Na+/Acetate symport (periplasm), no gene assigned.
- Adenine [periplasm] + H+ [periplasm] <-> Adenine [cytosol] + H+ [cytosol]. Adenine transport via proton symport (reversible) (periplasm), encoded by WP_084113853.1.
- Allantoin [periplasm] + H+ [periplasm] <-> Allantoin [cytosol] + H+ [cytosol]. Allantoin transport in via proton symport (periplasm), no gene assigned.
- Arsenite [cytosol] + Sodium [periplasm] -> Sodium [cytosol] + Arsenite [periplasm]. Arsenite transporter via sodium antiport (periplasm), encoded by WP_084116287.1.
- Butyrate (n-C4:0) [periplasm] + H+ [periplasm] <-> Butyrate (n-C4:0) [cytosol] + H+ [cytosol]. Butyrate transport via proton symport, reversible (periplasm), no gene assigned.
- Phosphoenolpyruvate [cytosol] + Cellobiose [extracellular space] -> Pyruvate [cytosol] + 6pgg c [cytosol]. Cellobiose transport via PEPPyr PTS, encoded by (WP_084116561.1 and WP_084117214.1 and WP_084117791.1) or (WP_084116355.1 and WP_084116436.1 and WP_084116561.1 and WP_084117217.1 and WP_084117791.1).
- CO2 [periplasm] <-> CO2 [cytosol]. CO2 transporter via diffusion (periplasm), spontaneous (no gene).
- ATP [cytosol] + H2O [cytosol] + Coprogen [periplasm] -> ADP [cytosol] + Coprogen [cytosol] + H+ [cytosol] + Phosphate [cytosol]. Coprogen transport via ABC system (periplasm), no gene assigned.
- D-Alanine [periplasm] + H+ [periplasm] -> D-Alanine [cytosol] + H+ [cytosol]. D-alanine transport in via proton symport (periplasm), no gene assigned.
- H+ [periplasm] + D Arabinose [cytosol] -> H+ [cytosol] + D Arabinose [periplasm]. D-arabinose transport via proton antiport (periplasm), encoded by WP_084114930.1 or WP_084116087.1 or WP_084116630.1.
- Ethanol [periplasm] <-> Ethanol [cytosol]. Ethanol reversible transport via diffusion (periplasm), spontaneous (no gene).
- GTP [cytosol] + H2O [cytosol] + Fe2+ [periplasm] -> Fe2+ [cytosol] + GDP [cytosol] + H+ [cytosol] + Phosphate [cytosol]. Iron (II) transport via ABC system (GTP) (periplasm), encoded by WP_084113606.1.
- GTP [cytosol] + H2O [cytosol] + Fe3+ [periplasm] -> Fe3+ [cytosol] + GDP [cytosol] + H+ [cytosol] + Phosphate [cytosol]. Iron (III) transport via ABC system (GTP) (periplasm), encoded by WP_084113606.1.
- Enterochelin [cytosol] + H+ [periplasm] -> H+ [cytosol] + Enterochelin [periplasm]. Enterochelin transport (secretion), encoded by WP_084117191.1.
- Phosphoenolpyruvate [cytosol] + D-Fructose [periplasm] -> D-Fructose 6-phosphate [cytosol] + Pyruvate [cytosol]. Fructose transport via PEP:Pyr PTS (f6p generating) (periplasm), encoded by WP_084114306.1 and WP_084114308.1 and WP_084114310.1 and WP_084114922.1.
- D-Fructuronate [periplasm] + H+ [periplasm] <-> D-Fructuronate [cytosol] + H+ [cytosol]. D-fructuronate transport via proton symport, reversible (periplasm), no gene assigned.
- ATP [cytosol] + H2O [cytosol] + Glycerophosphoglycerol [periplasm] -> ADP [cytosol] + Glycerophosphoglycerol [cytosol] + H+ [cytosol] + Phosphate [cytosol]. Sn-glycerol-3-phosphoglycerol transport via ABC system (periplasm), no gene assigned.
- D-Galacturonate [periplasm] + H+ [periplasm] <-> D-Galacturonate [cytosol] + H+ [cytosol]. D-galacturonate transport via proton symport, reversible (periplasm), no gene assigned.
- D-Gluconate [periplasm] + H+ [periplasm] <-> D-Gluconate [cytosol] + H+ [cytosol]. D-gluconate transport via proton symport, reversible (periplasm), encoded by WP_084117082.1.
- Phosphoenolpyruvate [cytosol] + D-Glucose [periplasm] -> D-Glucose 6-phosphate [cytosol] + Pyruvate [cytosol]. D-glucose transport via PEP:Pyr PTS (periplasm), encoded by (WP_084114742.1 and WP_084114922.1) or (WP_084114306.1 and WP_084114308.1 and WP_084114310.1 and WP_084114922.1).
- D-Glucuronate [periplasm] + H+ [periplasm] <-> D-Glucuronate [cytosol] + H+ [cytosol]. D-glucuronate transport via proton symport, reversible (periplasm), no gene assigned.
- Glycerol [cytosol] <-> Glycerol [periplasm]. Glycerol transport via channel (periplasm), spontaneous (no gene).
- Guanine [periplasm] <-> Guanine [cytosol]. Guanine transport via diffusion (periplasm), no gene assigned.
- H2O [periplasm] <-> H2O [cytosol]. H2O transport via diffusion (periplasm), spontaneous (no gene).
- H2 [periplasm] <-> H2 [cytosol]. Hydrogen transport diffusion (periplasm), spontaneous (no gene).
- Hypoxanthine [periplasm] <-> Hypoxanthine [cytosol]. Hypoxanthine transport (periplasm), no gene assigned.
- H+ [periplasm] + L-Idonate [periplasm] <-> H+ [cytosol] + L-Idonate [cytosol]. L-idonate transport via proton symport, reversible (periplasm) (EC 3.6.3), encoded by WP_084117082.1.
- H+ [periplasm] + L-Isoleucine [periplasm] <-> H+ [cytosol] + L-Isoleucine [cytosol]. L-isoleucine reversible transport via proton symport (periplasm), no gene assigned.
- Lactose [cytosol] + H+ [periplasm] -> H+ [cytosol] + Lactose [periplasm]. Lactose transport via proton aniport (periplasm), encoded by WP_084114930.1 or WP_084116630.1.
- ATP [cytosol] + H2O [cytosol] + L-Cysteate [periplasm] -> ADP [cytosol] + H+ [cytosol] + Phosphate [cytosol] + L-Cysteate [cytosol]. L-cysteate transport via ABC system (periplasm), encoded by WP_084117649.1 and WP_084117650.1 and WP_084117653.1.
- Methanol [periplasm] <-> Methanol [cytosol]. Methanol reversible transport via diffusion (periplasm), spontaneous (no gene).
- ATP [cytosol] + H2O [cytosol] + Methanesulfonate [periplasm] -> ADP [cytosol] + H+ [cytosol] + Methanesulfonate [cytosol] + Phosphate [cytosol]. Methanesulfonate transport via ABC system (periplasm), encoded by (WP_084117649.1 and WP_084117650.1 and WP_084117653.1) or (WP_084117883.1 and WP_084117884.1 and WP_084117887.1).
- H+ [periplasm] + Nitrate [periplasm] -> H+ [cytosol] + Nitrate [cytosol]. Nitrate transport in via proton symport (periplasm), no gene assigned.
- Formate [cytosol] + Oxalate [periplasm] <-> Oxalate [cytosol] + Formate [periplasm]. Oxalate:Formate antiporter (periplasm), encoded by WP_084117385.1.
- ATP [cytosol] + H2O [cytosol] + 1,2-didodecanoyl-sn-glycerol 3-phosphate [cytosol] -> ADP [cytosol] + H+ [cytosol] + Phosphate [cytosol] + 1,2-didodecanoyl-sn-glycerol 3-phosphate [periplasm]. Phosphatidate transport via ABC system (n-C12:0, periplasm), encoded by WP_084115174.1 or WP_084116097.1.
- ATP [cytosol] + H2O [cytosol] + 1,2-ditetradecanoyl-sn-glycerol 3-phosphate [cytosol] -> ADP [cytosol] + H+ [cytosol] + Phosphate [cytosol] + 1,2-ditetradecanoyl-sn-glycerol 3-phosphate [periplasm]. Phosphatidate transport via ABC system (n-C14:0, periplasm), encoded by WP_084115174.1 or WP_084116097.1.
- ATP [cytosol] + H2O [cytosol] + 1,2-dihexadec-9-enoyl-sn-glycerol 3-phosphate [cytosol] -> ADP [cytosol] + H+ [cytosol] + Phosphate [cytosol] + 1,2-dihexadec-9-enoyl-sn-glycerol 3-phosphate [periplasm]. Phosphatidate transport via ABC system (n-C16:1, periplasm), encoded by WP_084115174.1 or WP_084116097.1.
- ATP [cytosol] + H2O [cytosol] + 1,2-dioctadecanoyl-sn-glycerol 3-phosphate [cytosol] -> ADP [cytosol] + H+ [cytosol] + Phosphate [cytosol] + 1,2-dioctadecanoyl-sn-glycerol 3-phosphate [periplasm]. Phosphatidate transport via ABC system (n-C18:0, periplasm), encoded by WP_084115174.1 or WP_084116097.1.
- ATP [cytosol] + H2O [cytosol] + 1,2-dioctadec-11-enoyl-sn-glycerol 3-phosphate [cytosol] -> ADP [cytosol] + H+ [cytosol] + Phosphate [cytosol] + 1,2-dioctadec-11-enoyl-sn-glycerol 3-phosphate [periplasm]. Phosphatidate transport via ABC system (n-C18:1, periplasm), encoded by WP_084115174.1 or WP_084116097.1.
- ATP [cytosol] + H2O [cytosol] + Phosphatidylethanolamine (didodecanoyl, n-C12:0) [cytosol] -> ADP [cytosol] + H+ [cytosol] + Phosphate [cytosol] + Phosphatidylethanolamine (didodecanoyl, n-C12:0) [periplasm]. Phosphatidylethanolamine transport via ABC system (n-C12:0, periplasm), encoded by WP_084115174.1 or WP_084115587.1 or WP_084116097.1.
- ATP [cytosol] + H2O [cytosol] + Phosphatidylethanolamine (ditetradecanoyl, n-C14:0) [cytosol] -> ADP [cytosol] + H+ [cytosol] + Phosphate [cytosol] + Phosphatidylethanolamine (ditetradecanoyl, n-C14:0) [periplasm]. Phosphatidylethanolamine transport via ABC system (n-C14:0, periplasm), encoded by WP_084115174.1 or WP_084116097.1.
- ATP [cytosol] + H2O [cytosol] + Phosphatidylethanolamine (ditetradec-7-enoyl, n-C14:1) [cytosol] -> ADP [cytosol] + H+ [cytosol] + Phosphate [cytosol] + Phosphatidylethanolamine (ditetradec-7-enoyl, n-C14:1) [periplasm]. Phosphatidylethanolamine transport via ABC system (n-C14:1, periplasm), encoded by WP_084115174.1 or WP_084116097.1.
- ATP [cytosol] + H2O [cytosol] + Phosphatidylethanolamine (dihexadecanoyl, n-C16:0) [cytosol] -> ADP [cytosol] + H+ [cytosol] + Phosphate [cytosol] + Phosphatidylethanolamine (dihexadecanoyl, n-C16:0) [periplasm]. Phosphatidylethanolamine transport via ABC system (n-C16:0, periplasm), encoded by WP_084115174.1 or WP_084115587.1 or WP_084116097.1.
- ATP [cytosol] + H2O [cytosol] + Phosphatidylethanolamine (dihexadec-9enoyl, n-C16:1) [cytosol] -> ADP [cytosol] + H+ [cytosol] + Phosphate [cytosol] + Phosphatidylethanolamine (dihexadec-9enoyl, n-C16:1) [periplasm]. Phosphatidylethanolamine transport via ABC system (n-C16:1, periplasm), encoded by WP_084115174.1 or WP_084115587.1 or WP_084116097.1.
- ATP [cytosol] + H2O [cytosol] + Phosphatidylethanolamine (dioctadecanoyl, n-C18:0) [cytosol] -> ADP [cytosol] + H+ [cytosol] + Phosphate [cytosol] + Phosphatidylethanolamine (dioctadecanoyl, n-C18:0) [periplasm]. Phosphatidylethanolamine transport via ABC system (n-C18:0, periplasm), encoded by WP_084115174.1 or WP_084115587.1 or WP_084116097.1.
- ATP [cytosol] + H2O [cytosol] + Phosphatidylethanolamine (dioctadec-11-enoyl, n-C18:1) [cytosol] -> ADP [cytosol] + H+ [cytosol] + Phosphate [cytosol] + Phosphatidylethanolamine (dioctadec-11-enoyl, n-C18:1) [periplasm]. Phosphatidylethanolamine transport via ABC system (n-C18:1, periplasm), encoded by WP_084115174.1 or WP_084115587.1 or WP_084116097.1.
- ATP [cytosol] + H2O [cytosol] + Phosphatidylglycerol (didodecanoyl, n-C12:0) [cytosol] -> ADP [cytosol] + H+ [cytosol] + Phosphate [cytosol] + Phosphatidylglycerol (didodecanoyl, n-C12:0) [periplasm]. Phosphatidylglycerol transport via ABC system (n-C12:0, periplasm), encoded by WP_084115174.1 or WP_084116097.1.
- ATP [cytosol] + H2O [cytosol] + Phosphatidylglycerol (ditetradecanoyl, n-C14:0) [cytosol] -> ADP [cytosol] + H+ [cytosol] + Phosphate [cytosol] + Phosphatidylglycerol (ditetradecanoyl, n-C14:0) [periplasm]. Phosphatidylglycerol transport via ABC system (n-C14:0, periplasm), encoded by WP_084115174.1 or WP_084116097.1.
- ATP [cytosol] + H2O [cytosol] + Phosphatidylglycerol (ditetradec-7-enoyl, n-C14:1) [cytosol] -> ADP [cytosol] + H+ [cytosol] + Phosphate [cytosol] + Phosphatidylglycerol (ditetradec-7-enoyl, n-C14:1) [periplasm]. Phosphatidylglycerol transport via ABC system (n-C14:1, periplasm), encoded by WP_084115174.1 or WP_084116097.1.
- ATP [cytosol] + H2O [cytosol] + Phosphatidylglycerol (dihexadecanoyl, n-C16:0) [cytosol] -> ADP [cytosol] + H+ [cytosol] + Phosphate [cytosol] + Phosphatidylglycerol (dihexadecanoyl, n-C16:0) [periplasm]. Phosphatidylglycerol transport via ABC system (n-C16:0, periplasm), encoded by WP_084115174.1 or WP_084116097.1.
- ATP [cytosol] + H2O [cytosol] + Phosphatidylglycerol (dihexadec-9-enoyl, n-C16:1) [cytosol] -> ADP [cytosol] + H+ [cytosol] + Phosphate [cytosol] + Phosphatidylglycerol (dihexadec-9-enoyl, n-C16:1) [periplasm]. Phosphatidylglycerol transport via ABC system (n-C16:1, periplasm), encoded by WP_084115174.1 or WP_084116097.1.
- ATP [cytosol] + H2O [cytosol] + Phosphatidylglycerol (dioctadecanoyl, n-C18:0) [cytosol] -> ADP [cytosol] + H+ [cytosol] + Phosphate [cytosol] + Phosphatidylglycerol (dioctadecanoyl, n-C18:0) [periplasm]. Phosphatidylglycerol transport via ABC system (n-C18:0, periplasm), encoded by WP_084115174.1 or WP_084116097.1.
- ATP [cytosol] + H2O [cytosol] + Phosphatidylglycerol (dioctadec-11-enoyl, n-C18:1) [cytosol] -> ADP [cytosol] + H+ [cytosol] + Phosphate [cytosol] + Phosphatidylglycerol (dioctadec-11-enoyl, n-C18:1) [periplasm]. Phosphatidylglycerol transport via ABC system (n-C18:1, periplasm), encoded by WP_084115174.1 or WP_084116097.1.
- ATP [cytosol] + H2O [cytosol] + Phosphatidylglycerophosphate (didodecanoyl, n-C12:0) [cytosol] -> ADP [cytosol] + H+ [cytosol] + Phosphate [cytosol] + Phosphatidylglycerophosphate (didodecanoyl, n-C12:0) [periplasm]. Phosphatidylglycerophosphate transport via ABC system (n-C12:0, periplasm), encoded by WP_084115174.1 or WP_084115587.1 or WP_084116097.1.
- ATP [cytosol] + H2O [cytosol] + Phosphatidylglycerophosphate (ditetradecanoyl, n-C14:0) [cytosol] -> ADP [cytosol] + H+ [cytosol] + Phosphate [cytosol] + Phosphatidylglycerophosphate (ditetradecanoyl, n-C14:0) [periplasm]. Phosphatidylglycerophosphate transport via ABC system (n-C14:0, periplasm), encoded by WP_084115174.1 or WP_084116097.1.
- ATP [cytosol] + H2O [cytosol] + Phosphatidylglycerophosphate (dihexadecanoyl, n-C16:0) [cytosol] -> ADP [cytosol] + H+ [cytosol] + Phosphate [cytosol] + Phosphatidylglycerophosphate (dihexadecanoyl, n-C16:0) [periplasm]. Phosphatidylglycerophosphate transport via ABC system (n-C16:0, periplasm), encoded by WP_084115174.1 or WP_084115587.1 or WP_084116097.1.
- ATP [cytosol] + H2O [cytosol] + Phosphatidylglycerophosphate (dihexadec-9-enoyl, n-C16:1) [cytosol] -> ADP [cytosol] + H+ [cytosol] + Phosphate [cytosol] + Phosphatidylglycerophosphate (dihexadec-9-enoyl, n-C16:1) [periplasm]. Phosphatidylglycerophosphate transport via ABC system (n-C16:1, periplasm), encoded by WP_084115174.1 or WP_084115587.1 or WP_084116097.1.
- ATP [cytosol] + H2O [cytosol] + Phosphatidylglycerophosphate (dioctadecanoyl, n-C18:0) [cytosol] -> ADP [cytosol] + H+ [cytosol] + Phosphate [cytosol] + Phosphatidylglycerophosphate (dioctadecanoyl, n-C18:0) [periplasm]. Phosphatidylglycerophosphate transport via ABC system (n-C18:0, periplasm), encoded by WP_084115174.1 or WP_084115587.1 or WP_084116097.1.
- ATP [cytosol] + H2O [cytosol] + Phosphatidylglycerophosphate (dioctadec-11-enoyl, n-C18:1) [cytosol] -> ADP [cytosol] + H+ [cytosol] + Phosphate [cytosol] + Phosphatidylglycerophosphate (dioctadec-11-enoyl, n-C18:1) [periplasm]. Phosphatidylglycerophosphate transport via ABC system (n-C18:1, periplasm), encoded by WP_084115174.1 or WP_084115587.1 or WP_084116097.1.
- ATP [cytosol] + H2O [cytosol] + Protoheme [cytosol] -> ADP [cytosol] + H+ [cytosol] + Phosphate [cytosol] + Protoheme [periplasm]. Protoheme transport via ABC system (periplasm) (EC 3.6.3.41), encoded by WP_084114701.1 and WP_084114703.1 and WP_084114709.1.
- Sodium [periplasm] + Propionate (n-C3:0) [periplasm] -> Sodium [cytosol] + Propionate (n-C3:0) [cytosol]. Na+/Propionate symporter (periplasm), no gene assigned.
- ATP [cytosol] + H2O [cytosol] + Putrescine [periplasm] -> ADP [cytosol] + H+ [cytosol] + Phosphate [cytosol] + Putrescine [cytosol]. Putrescine transport via ABC system (periplasm) (EC 3.6.3.31), encoded by WP_084115161.1.
- ATP [cytosol] + H2O [cytosol] + Salmochelin-S4 [cytosol] -> ADP [cytosol] + H+ [cytosol] + Phosphate [cytosol] + Salmochelin-S4 [periplasm]. Salmochelin S4 transport via ABC system periplasm, encoded by WP_084113300.1.
- Phosphoenolpyruvate [cytosol] + Sucrose [periplasm] -> Pyruvate [cytosol] + Sucrose 6-phosphate [cytosol]. Sucrose transport via PEP:Pyr  (periplasm), encoded by WP_084115601.1.
- ATP [cytosol] + H2O [cytosol] + Taurine [periplasm] -> ADP [cytosol] + H+ [cytosol] + Phosphate [cytosol] + Taurine [cytosol]. Taurine transport via ABC system (periplasm) (EC 3.6.3.36), encoded by (WP_084117649.1 and WP_084117650.1 and WP_084117653.1) or (WP_084117883.1 and WP_084117884.1 and WP_084117887.1).
- Toluene [periplasm] <-> Toluene [cytosol]. Toluene transport via diffusion, no gene assigned.
- H+ [periplasm] + 4-Hydroxybenzoate [periplasm] <-> 4-Hydroxybenzoate [cytosol] + H+ [cytosol]. UHBZ1t LPAREN pp RPAREN, encoded by WP_084114755.1.
- H+ [periplasm] + L-Valine [periplasm] <-> H+ [cytosol] + L-Valine [cytosol]. L-valine reversible transport via proton symport (periplasm), no gene assigned.
- L-Arabinose [periplasm] + H+ [periplasm] <-> L-Arabinose [cytosol] + H+ [cytosol]. L-arabinose transport via proton symport (periplasm), no gene assigned.
- L-Arabinose [cytosol] + H+ [periplasm] -> H+ [cytosol] + L-Arabinose [periplasm]. L-arabinose transport via proton antiport (periplasm), encoded by WP_084114930.1 or WP_084116630.1.
- Agmatine [cytosol] + L-Arginine [periplasm] <-> L-Arginine [cytosol] + Agmatine [periplasm]. Arginine/agmatine antiport (periplasm), encoded by WP_084116405.1.
- L-Arginine [cytosol] + H+ [periplasm] -> H+ [cytosol] + L-Arginine [periplasm]. L-arginine transport out via proton antiport (cytoplasm to periplasm), no gene assigned.
- H+ [periplasm] + Arsenate [periplasm] <-> Arsenate [cytosol] + H+ [cytosol]. Arsenate reversible transport via symport (periplasm), no gene assigned.
- Arsenate [cytosol] + Sodium [periplasm] -> Sodium [cytosol] + Arsenate [periplasm]. Arsenate transporter via sodium antiport (periplasm), encoded by WP_084116287.1.
- ATP [cytosol] + H2O [cytosol] + L-Cysteine [periplasm] -> ADP [cytosol] + L-Cysteine [cytosol] + H+ [cytosol] + Phosphate [cytosol]. L-cysteine uptake via ABC system (periplasm) (EC 3.6.3.21), encoded by WP_084114765.1 and WP_084116010.1 and WP_084117440.1.
- L-Cysteine [cytosol] -> L-Cysteine [periplasm]. L-cysteine export via facilitated transport, encoded by WP_084116688.1.
- ATP [cytosol] + Reduced glutathione [cytosol] + H2O [cytosol] -> ADP [cytosol] + H+ [cytosol] + Phosphate [cytosol] + Reduced glutathione [periplasm]. Glutathione export via ABC system (cytoplasm to periplasm), encoded by WP_084116157.1.
- ATP [cytosol] + H2O [cytosol] + Reduced glutathione [periplasm] -> ADP [cytosol] + Reduced glutathione [cytosol] + H+ [cytosol] + Phosphate [cytosol]. Reduced glutathione via ABC system (periplasm), no gene assigned.
- H+ [periplasm] + Melibiose [periplasm] -> H+ [cytosol] + Melibiose [cytosol]. Melibiose transport in via symport (periplasm), encoded by WP_084113704.1.
- Melibiose [cytosol] + H+ [periplasm] -> H+ [cytosol] + Melibiose [periplasm]. Melibiose transport in via antiport (periplasm), encoded by WP_084114930.1 or WP_084116630.1.